Biosynthesis of unsaturated fatty acids - Herpetosiphon aurantiacus
KEGG pathway hau01040
Organism: Herpetosiphon aurantiacus (Prokaryotes > Bacteria > Chloroflexota > Herpetosiphon)
Derived from the reference map by orthology, which does not show that the pathway is active here.
Class: Metabolism > Lipid metabolism

[Reactions]
* Octadecanoyl-[acyl-carrier protein] => Oleoyl-[acyl-carrier protein]. Octadecanoyl-[acyl-carrier protein] + 2 Reduced ferredoxin + Oxygen + 2 H+ <=> Oleoyl-[acyl-carrier protein] + 2 Oxidized ferredoxin + 2 H2O (R03370, EC 1.14.19.2). Catalysed by acyl-[acyl-carrier protein] desaturase: Haur_0733.
